# Cellular respiration > oxidative phosphorylation > ATP synthase complex > membrane MF0 subcomplex > subunit e

Organism: Marchantia polymorpha
Source: MapMan bin assignment (MapMan store resource 538)

Genes assigned to this bin (1):
- mapoly0066s0039

Identifier: 2.4.6.1.5
Parent bin: Cellular respiration > oxidative phosphorylation > ATP synthase complex > membrane MF0 subcomplex
